Tetrahydrofolate interconversion in Thiopseudomonas alkaliphila

Class: One-carbon metabolism. Proteins placed by automatic annotation (unreviewed entries).

Member: glycine hydroxymethyltransferase (EC 2.1.2.1). Genes: glyA (AKN88_07360, A0A0K1XF17)
  (6R)-5,10-methylene-5,6,7,8-tetrahydrofolate + glycine + H2O = (6S)-5,6,7,8-tetrahydrofolate + L-serine [RHEA:15481]
Member: methylenetetrahydrofolate reductase (NADH) (EC 1.5.1.54); methylenetetrahydrofolate reductase [NAD(P)H] (EC 1.5.1.20). Genes: AKN88_06330 (A0A0K1XE43)
  (6S)-5-methyl-5,6,7,8-tetrahydrofolate + NAD(+) = (6R)-5,10-methylene-5,6,7,8-tetrahydrofolate + NADH + H(+) [RHEA:19821]
Member: methenyltetrahydrofolate cyclohydrolase (EC 3.5.4.9); methylenetetrahydrofolate dehydrogenase (NADP(+)) (EC 1.5.1.5). Genes: folD (AKN88_01450, A0A0K1XC26)
  (6R)-5,10-methenyltetrahydrofolate + H2O = (6R)-10-formyltetrahydrofolate + H(+) [RHEA:23700]
  (6R)-5,10-methylene-5,6,7,8-tetrahydrofolate + NADP(+) = (6R)-5,10-methenyltetrahydrofolate + NADPH [RHEA:22812]
